Peptide metabolism in Paraburkholderia fungorum
Subsystem of Paraburkholderia_fungorum_MAG_03_testmultiplegenomes (TheMEMOLab/SalmonMicrobialGenomeAtlas_SMGA), a genome-scale metabolic model of Paraburkholderia fungorum. It holds 18 reactions and 5 genes.

1. Hydrolysis of L-alanyl-L-aspartate
   L-alanyl-L-aspartate + Water <-> L-alanine + L-aspartate  (cytosol)
   Genes: Paraburkholderia_fungorum_MAG_03__testmultiplegenomes.RAST.CDS.2149 or Paraburkholderia_fungorum_MAG_03__testmultiplegenomes.RAST.CDS.6269 or Paraburkholderia_fungorum_MAG_03__testmultiplegenomes.RAST.CDS.4591 or Paraburkholderia_fungorum_MAG_03__testmultiplegenomes.RAST.CDS.3631 or Paraburkholderia_fungorum_MAG_03__testmultiplegenomes.RAST.CDS.2081 or Paraburkholderia_fungorum_MAG_03__testmultiplegenomes.RAST.CDS.6269

2. Hydrolysis of L-alanyl-L-glutamine
   L-alanyl-L-glutamine + Water <-> L-alanine + L-glutamine  (cytosol)
   Genes: Paraburkholderia_fungorum_MAG_03__testmultiplegenomes.RAST.CDS.2149 or Paraburkholderia_fungorum_MAG_03__testmultiplegenomes.RAST.CDS.6269 or Paraburkholderia_fungorum_MAG_03__testmultiplegenomes.RAST.CDS.4591 or Paraburkholderia_fungorum_MAG_03__testmultiplegenomes.RAST.CDS.3631 or Paraburkholderia_fungorum_MAG_03__testmultiplegenomes.RAST.CDS.2081 or Paraburkholderia_fungorum_MAG_03__testmultiplegenomes.RAST.CDS.6269

3. Hydrolysis of L-alanyl-L-glutamate
   L-alanyl-L-glutamate + Water <-> L-alanine + L-glutamate  (cytosol)
   Genes: Paraburkholderia_fungorum_MAG_03__testmultiplegenomes.RAST.CDS.2149 or Paraburkholderia_fungorum_MAG_03__testmultiplegenomes.RAST.CDS.6269 or Paraburkholderia_fungorum_MAG_03__testmultiplegenomes.RAST.CDS.4591 or Paraburkholderia_fungorum_MAG_03__testmultiplegenomes.RAST.CDS.3631 or Paraburkholderia_fungorum_MAG_03__testmultiplegenomes.RAST.CDS.2081 or Paraburkholderia_fungorum_MAG_03__testmultiplegenomes.RAST.CDS.6269

4. Hydrolysis of L-alanylglycine
   L-alanylglycine + Water <-> L-alanine + Glycine  (cytosol)
   Genes: Paraburkholderia_fungorum_MAG_03__testmultiplegenomes.RAST.CDS.2149 or Paraburkholderia_fungorum_MAG_03__testmultiplegenomes.RAST.CDS.6269 or Paraburkholderia_fungorum_MAG_03__testmultiplegenomes.RAST.CDS.4591 or Paraburkholderia_fungorum_MAG_03__testmultiplegenomes.RAST.CDS.3631 or Paraburkholderia_fungorum_MAG_03__testmultiplegenomes.RAST.CDS.2081 or Paraburkholderia_fungorum_MAG_03__testmultiplegenomes.RAST.CDS.6269

5. Hydrolysis of L-alanyl-L-histidine
   L-alanyl-L-histidine + Water <-> L-alanine + L-histidine  (cytosol)
   Genes: Paraburkholderia_fungorum_MAG_03__testmultiplegenomes.RAST.CDS.2149 or Paraburkholderia_fungorum_MAG_03__testmultiplegenomes.RAST.CDS.6269 or Paraburkholderia_fungorum_MAG_03__testmultiplegenomes.RAST.CDS.4591 or Paraburkholderia_fungorum_MAG_03__testmultiplegenomes.RAST.CDS.3631 or Paraburkholderia_fungorum_MAG_03__testmultiplegenomes.RAST.CDS.2081 or Paraburkholderia_fungorum_MAG_03__testmultiplegenomes.RAST.CDS.6269

6. Hydrolysis of L-alanyl-L-leucine
   L-alanyl-L-leucine + Water <-> L-alanine + L-leucine  (cytosol)
   Genes: Paraburkholderia_fungorum_MAG_03__testmultiplegenomes.RAST.CDS.2149 or Paraburkholderia_fungorum_MAG_03__testmultiplegenomes.RAST.CDS.6269 or Paraburkholderia_fungorum_MAG_03__testmultiplegenomes.RAST.CDS.4591 or Paraburkholderia_fungorum_MAG_03__testmultiplegenomes.RAST.CDS.3631 or Paraburkholderia_fungorum_MAG_03__testmultiplegenomes.RAST.CDS.2081 or Paraburkholderia_fungorum_MAG_03__testmultiplegenomes.RAST.CDS.6269

7. Hydrolysis of L-alanyl-L-threonine
   L-alanyl-L-threonine + Water <-> L-alanine + L-threonine  (cytosol)
   Genes: Paraburkholderia_fungorum_MAG_03__testmultiplegenomes.RAST.CDS.2149 or Paraburkholderia_fungorum_MAG_03__testmultiplegenomes.RAST.CDS.6269 or Paraburkholderia_fungorum_MAG_03__testmultiplegenomes.RAST.CDS.4591 or Paraburkholderia_fungorum_MAG_03__testmultiplegenomes.RAST.CDS.3631 or Paraburkholderia_fungorum_MAG_03__testmultiplegenomes.RAST.CDS.2081 or Paraburkholderia_fungorum_MAG_03__testmultiplegenomes.RAST.CDS.6269

8. Hydrolysis of L-methionyl-L-alanine
   Water + L-methionyl-L-alanine <-> L-alanine + L-methionine  (cytosol)
   Genes: Paraburkholderia_fungorum_MAG_03__testmultiplegenomes.RAST.CDS.2149 or Paraburkholderia_fungorum_MAG_03__testmultiplegenomes.RAST.CDS.6269 or Paraburkholderia_fungorum_MAG_03__testmultiplegenomes.RAST.CDS.4591 or Paraburkholderia_fungorum_MAG_03__testmultiplegenomes.RAST.CDS.3631 or Paraburkholderia_fungorum_MAG_03__testmultiplegenomes.RAST.CDS.2081 or Paraburkholderia_fungorum_MAG_03__testmultiplegenomes.RAST.CDS.6269

9. Hydrolysis of Glycyl-L-methionine
   Glycyl-L-methionine + Water <-> Glycine + L-methionine  (cytosol)
   Genes: Paraburkholderia_fungorum_MAG_03__testmultiplegenomes.RAST.CDS.2149 or Paraburkholderia_fungorum_MAG_03__testmultiplegenomes.RAST.CDS.6269 or Paraburkholderia_fungorum_MAG_03__testmultiplegenomes.RAST.CDS.4591 or Paraburkholderia_fungorum_MAG_03__testmultiplegenomes.RAST.CDS.3631 or Paraburkholderia_fungorum_MAG_03__testmultiplegenomes.RAST.CDS.2081 or Paraburkholderia_fungorum_MAG_03__testmultiplegenomes.RAST.CDS.6269

10. Hydrolysis of Glycyl-L-asparagine
   Glycyl-L-asparagine + Water <-> L-asparagine + Glycine  (cytosol)
   Genes: Paraburkholderia_fungorum_MAG_03__testmultiplegenomes.RAST.CDS.2149 or Paraburkholderia_fungorum_MAG_03__testmultiplegenomes.RAST.CDS.6269 or Paraburkholderia_fungorum_MAG_03__testmultiplegenomes.RAST.CDS.4591 or Paraburkholderia_fungorum_MAG_03__testmultiplegenomes.RAST.CDS.3631 or Paraburkholderia_fungorum_MAG_03__testmultiplegenomes.RAST.CDS.2081 or Paraburkholderia_fungorum_MAG_03__testmultiplegenomes.RAST.CDS.6269

11. Hydrolysis of Glycyl-L-aspartate
   Glycyl-L-aspartate + Water <-> L-aspartate + Glycine  (cytosol)
   Genes: Paraburkholderia_fungorum_MAG_03__testmultiplegenomes.RAST.CDS.2149 or Paraburkholderia_fungorum_MAG_03__testmultiplegenomes.RAST.CDS.6269 or Paraburkholderia_fungorum_MAG_03__testmultiplegenomes.RAST.CDS.4591 or Paraburkholderia_fungorum_MAG_03__testmultiplegenomes.RAST.CDS.3631 or Paraburkholderia_fungorum_MAG_03__testmultiplegenomes.RAST.CDS.2081 or Paraburkholderia_fungorum_MAG_03__testmultiplegenomes.RAST.CDS.6269

12. Hydrolysis of Glycyl-L-glutamine
   Glycyl-L-glutamine + Water <-> L-glutamine + Glycine  (cytosol)
   Genes: Paraburkholderia_fungorum_MAG_03__testmultiplegenomes.RAST.CDS.2149 or Paraburkholderia_fungorum_MAG_03__testmultiplegenomes.RAST.CDS.6269 or Paraburkholderia_fungorum_MAG_03__testmultiplegenomes.RAST.CDS.4591 or Paraburkholderia_fungorum_MAG_03__testmultiplegenomes.RAST.CDS.3631 or Paraburkholderia_fungorum_MAG_03__testmultiplegenomes.RAST.CDS.2081 or Paraburkholderia_fungorum_MAG_03__testmultiplegenomes.RAST.CDS.6269

13. Hydrolysis of Glycyl-L-glutamate
   Glycyl-L-glutamate + Water <-> L-glutamate + Glycine  (cytosol)
   Genes: Paraburkholderia_fungorum_MAG_03__testmultiplegenomes.RAST.CDS.2149 or Paraburkholderia_fungorum_MAG_03__testmultiplegenomes.RAST.CDS.6269 or Paraburkholderia_fungorum_MAG_03__testmultiplegenomes.RAST.CDS.4591 or Paraburkholderia_fungorum_MAG_03__testmultiplegenomes.RAST.CDS.3631 or Paraburkholderia_fungorum_MAG_03__testmultiplegenomes.RAST.CDS.2081 or Paraburkholderia_fungorum_MAG_03__testmultiplegenomes.RAST.CDS.6269

14. Hydrolysis of Glycylleucine, EC 3.4.11.2
   Glycylleucine + Water <-> Glycine + L-leucine  (cytosol)
   Genes: Paraburkholderia_fungorum_MAG_03__testmultiplegenomes.RAST.CDS.2149 or Paraburkholderia_fungorum_MAG_03__testmultiplegenomes.RAST.CDS.6269 or Paraburkholderia_fungorum_MAG_03__testmultiplegenomes.RAST.CDS.4591 or Paraburkholderia_fungorum_MAG_03__testmultiplegenomes.RAST.CDS.3631 or Paraburkholderia_fungorum_MAG_03__testmultiplegenomes.RAST.CDS.2081 or Paraburkholderia_fungorum_MAG_03__testmultiplegenomes.RAST.CDS.6269

15. Hydrolysis of Glycylphenylalanine, EC 3.4.11.2, 3.4.13
   Glycylphenylalanine + Water <-> Glycine + L-phenylalanine  (cytosol)
   Genes: Paraburkholderia_fungorum_MAG_03__testmultiplegenomes.RAST.CDS.2149 or Paraburkholderia_fungorum_MAG_03__testmultiplegenomes.RAST.CDS.6269 or Paraburkholderia_fungorum_MAG_03__testmultiplegenomes.RAST.CDS.4591 or Paraburkholderia_fungorum_MAG_03__testmultiplegenomes.RAST.CDS.3631 or Paraburkholderia_fungorum_MAG_03__testmultiplegenomes.RAST.CDS.2081 or Paraburkholderia_fungorum_MAG_03__testmultiplegenomes.RAST.CDS.6269

16. Hydrolysis of Prolylglycine, EC 3.4.13.18
   Glycylproline + Water <-> Glycine + L-proline  (cytosol)
   Genes: Paraburkholderia_fungorum_MAG_03__testmultiplegenomes.RAST.CDS.2149 or Paraburkholderia_fungorum_MAG_03__testmultiplegenomes.RAST.CDS.6269 or Paraburkholderia_fungorum_MAG_03__testmultiplegenomes.RAST.CDS.4591 or Paraburkholderia_fungorum_MAG_03__testmultiplegenomes.RAST.CDS.3631 or Paraburkholderia_fungorum_MAG_03__testmultiplegenomes.RAST.CDS.2081 or Paraburkholderia_fungorum_MAG_03__testmultiplegenomes.RAST.CDS.6269

17. Hydrolysis of Glycyl-L-tyrosine
   Glycyl-L-tyrosine + Water <-> Glycine + L-tyrosine  (cytosol)
   Genes: Paraburkholderia_fungorum_MAG_03__testmultiplegenomes.RAST.CDS.2149 or Paraburkholderia_fungorum_MAG_03__testmultiplegenomes.RAST.CDS.6269 or Paraburkholderia_fungorum_MAG_03__testmultiplegenomes.RAST.CDS.4591 or Paraburkholderia_fungorum_MAG_03__testmultiplegenomes.RAST.CDS.3631 or Paraburkholderia_fungorum_MAG_03__testmultiplegenomes.RAST.CDS.2081 or Paraburkholderia_fungorum_MAG_03__testmultiplegenomes.RAST.CDS.6269

18. Gly-Cys aminopeptidase
   Gly-Cys + Water -> L-cysteine + Glycine  (cytosol)
   Genes: Paraburkholderia_fungorum_MAG_03__testmultiplegenomes.RAST.CDS.2149 or Paraburkholderia_fungorum_MAG_03__testmultiplegenomes.RAST.CDS.6269 or Paraburkholderia_fungorum_MAG_03__testmultiplegenomes.RAST.CDS.4591 or Paraburkholderia_fungorum_MAG_03__testmultiplegenomes.RAST.CDS.3631 or Paraburkholderia_fungorum_MAG_03__testmultiplegenomes.RAST.CDS.2081 or Paraburkholderia_fungorum_MAG_03__testmultiplegenomes.RAST.CDS.6269

Genes: Paraburkholderia_fungorum_MAG_03__testmultiplegenomes.RAST.CDS.2149, Paraburkholderia_fungorum_MAG_03__testmultiplegenomes.RAST.CDS.6269, Paraburkholderia_fungorum_MAG_03__testmultiplegenomes.RAST.CDS.4591, Paraburkholderia_fungorum_MAG_03__testmultiplegenomes.RAST.CDS.3631, Paraburkholderia_fungorum_MAG_03__testmultiplegenomes.RAST.CDS.2081